Organism: Homo sapiens
Evidence: text mining, prediction, high-throughput screens or automatic expansion of pathway diagrams; not curated as such by hand

Text-mined or predicted regulation:
- Transcription factors without a cited paper, each regulates transcription of [this gene product]: CTCF, E2F4, EGR1, ETS1, FOXA1, FOXP1, MITF, SPI1, TFAP2C, VDR [PAZAR, DoRothEA confidence D]; FOXJ2, FOXK1, RFX1, SOX9 [ReMap, DoRothEA confidence D]; SIX5 [ARACNe-GTEx, ReMap, DoRothEA confidence C]; YY1 [ENCODE-proximal]

Target: FUZ
Identifier: Q9BT04
Protein name: Protein fuzzy homolog